Organism: Solanum tuberosum
Source: MapMan bin assignment (Mercator4 v7, UniTato)

Genes assigned to this bin (4):
Soltu.DM.10G005290 Soltu.DM.11G007750 Soltu.DM.03G021760 Soltu.DM.04G006620

MapMan bin: 11 > 4 > 1 > 2 > 3
Identifier: 11.4.1.2.3
Parent bin: Chromatin organisation > nucleosome remodeling > SWI/SNF chromatin remodeling complexes > BRM-associated complex
